EMBL GEMs Saccharopolyspora erythraea NRRL 2338: Amino acids and related molecules
Organism: Saccharopolyspora erythraea NRRL 2338
7 reactions and 6 genes.
The model file names no subsystems; reactions are grouped by the subsystem or pathway that their identifiers have in BiGG, VMH, KEGG or MetaCyc, so a group may be only a fragment of its pathway.

1. Arginase, EC 3.5.3.1
   L-Arginine + H2O → Urea + L Ornithine  (cytosol)
   Genes: SACE_RS16295 [WP_009946212_1]

2. Ornithine carbamoyltransferase, EC 2.1.3.3
   Carbamoyl phosphate + L Ornithine ⇌ L-Citrulline + H+ + Phosphate  (cytosol)
   Genes: SACE_RS20810 [WP_009949571_1]

3. Ornithine transaminase, EC 2.6.1.13
   2-Oxoglutarate + L Ornithine → L-Glutamate + L-Glutamate 5-semialdehyde  (cytosol)
   Genes: WP_011873493.1

4. Dihydroxy acid dehydratase  2 3 dihydroxy 3 methylpentanoate
   (R)-2,3-Dihydroxy-3-methylpentanoate → H2O + R 2 Oxo 3 methylpentanoate  (cytosol)
   Genes: SACE_RS28075 [WP_029621402_1]

5. Isoleucine dehydrogenase, EC 1.4.1.20, 1.4.1.9
   H2O + L-Isoleucine + NAD+ ⇌ H+ + NADH + Ammonium + R 2 Oxo 3 methylpentanoate  (cytosol)

6. Gamma glutamyltransferase, EC 3.4.19, 3.4.19.13
   Reduced glutathione + H2O ⇌ Cys-Gly + L-Glutamate  (extracellular space)
   Genes: ggt [WP_009943009_1]

7. Imidazolonepropionase, EC 3.5.2, 3.5.2.7
   H2O + 4-Imidazolone-5-propanoate → N-Formimidoyl-L-glutamate  (cytosol)
   Genes: hutI [WP_009945956_1]

Genes: SACE_RS16295, SACE_RS28075, ggt, hutI, SACE_RS20810, WP_011873493.1